Organism: Cardamine hirsuta
Source: MapMan bin assignment (PLAZA 5.0)

Genes assigned to this bin (1):
- CARHR006930

MapMan bin: Protein biosynthesis > organelle machinery > mitochondrial ribosome > small ribosomal subunit proteome > component mtRPS18
Identifier: 17.7.1.2.16
Parent bin: Protein biosynthesis > organelle machinery > mitochondrial ribosome > small ribosomal subunit proteome
